A KEGG organism pathway
Organism: Anaerostipes caccae (Prokaryotes > Bacteria > Clostridia > Anaerostipes)
The steps and any description are KEGG's general ones. This genome's genes are matched to them by orthology.

Reaction sequence 1 (genes listed for only part of it)
Step 1: D-Glyceraldehyde 3-phosphate + Pyruvate <=> 1-Deoxy-D-xylulose 5-phosphate. Pyruvate + D-Glyceraldehyde 3-phosphate <=> 1-Deoxy-D-xylulose 5-phosphate + CO2 (R05636, EC 2.2.1.7). Catalysed by 1-deoxy-D-xylulose-5-phosphate synthase: dxs (EYQ97_09620).
Step 2: 1-Deoxy-D-xylulose 5-phosphate => 2-C-Methyl-D-erythritol 4-phosphate. 2-C-Methyl-D-erythritol 4-phosphate + NADP+ <=> 1-Deoxy-D-xylulose 5-phosphate + NADPH + H+ (R05688, EC 1.1.1.267). Catalysed by 1-deoxy-D-xylulose-5-phosphate reductoisomerase: EYQ97_08625.
Step 3: 2-C-Methyl-D-erythritol 4-phosphate => 4-(Cytidine 5'-diphospho)-2-C-methyl-D-erythritol. 2-C-Methyl-D-erythritol 4-phosphate + CTP <=> 4-(Cytidine 5'-diphospho)-2-C-methyl-D-erythritol + Diphosphate (R05633, EC 2.7.7.60). Catalysed by 2-C-methyl-D-erythritol 4-phosphate cytidylyltransferase: ispD (EYQ97_02165).
Step 4: 4-(Cytidine 5'-diphospho)-2-C-methyl-D-erythritol => 2-Phospho-4-(cytidine 5'-diphospho)-2-C-methyl-D-erythritol. 4-(Cytidine 5'-diphospho)-2-C-methyl-D-erythritol + ATP <=> 2-Phospho-4-(cytidine 5'-diphospho)-2-C-methyl-D-erythritol + ADP (R05634, EC 2.7.1.148). Catalysed by 4-diphosphocytidyl-2-C-methyl-D-erythritol kinase: EYQ97_00285.
Step 5: 2-Phospho-4-(cytidine 5'-diphospho)-2-C-methyl-D-erythritol => 2-C-Methyl-D-erythritol 2,4-cyclodiphosphate. 2-Phospho-4-(cytidine 5'-diphospho)-2-C-methyl-D-erythritol <=> 2-C-Methyl-D-erythritol 2,4-cyclodiphosphate + CMP (R05637, EC 4.6.1.12). Catalysed by 2-C-methyl-D-erythritol 2,4-cyclodiphosphate synthase: EYQ97_12515.
Step 6: 2-C-Methyl-D-erythritol 2,4-cyclodiphosphate => 1-Hydroxy-2-methyl-2-butenyl 4-diphosphate. 2-C-Methyl-D-erythritol 2,4-cyclodiphosphate + 2 Reduced ferredoxin <=> 1-Hydroxy-2-methyl-2-butenyl 4-diphosphate + H2O + 2 Oxidized ferredoxin (R08689, EC 1.17.7.1). Catalysed by (E)-4-hydroxy-3-methylbut-2-enyl-diphosphate synthase: EYQ97_08615. Alternatively: 1-Hydroxy-2-methyl-2-butenyl 4-diphosphate + H2O + Oxidized flavodoxin <=> 2-C-Methyl-D-erythritol 2,4-cyclodiphosphate + Reduced flavodoxin (R10859, EC 1.17.7.3). Catalysed by (E)-4-hydroxy-3-methylbut-2-enyl-diphosphate synthase: EYQ97_08615.
Step 7: 1-Hydroxy-2-methyl-2-butenyl 4-diphosphate => Isopentenyl diphosphate. Reaction R05884. No gene is listed for this step.
Step 8: Isopentenyl diphosphate <=> Dimethylallyl diphosphate. Reaction R01123. No gene is listed for this step.

Reaction sequence 2
Step 1: Dimethylallyl diphosphate + Isopentenyl diphosphate => Geranyl diphosphate. Dimethylallyl diphosphate + Isopentenyl diphosphate <=> Diphosphate + Geranyl diphosphate (R01658, EC 2.5.1.1). Catalysed by geranylgeranyl diphosphate synthase, type II: EYQ97_09625.
Step 2: Geranyl diphosphate + Isopentenyl diphosphate => trans,trans-Farnesyl diphosphate. Geranyl diphosphate + Isopentenyl diphosphate <=> Diphosphate + trans,trans-Farnesyl diphosphate (R02003, EC 2.5.1.10). Catalysed by geranylgeranyl diphosphate synthase, type II: EYQ97_09625.
Step 3: trans,trans-Farnesyl diphosphate + Isopentenyl diphosphate => Geranylgeranyl diphosphate. trans,trans-Farnesyl diphosphate + Isopentenyl diphosphate <=> Diphosphate + Geranylgeranyl diphosphate (R02061, EC 2.5.1.29). Catalysed by geranylgeranyl diphosphate synthase, type II: EYQ97_09625.

Further reactions
* Acetyl-CoA <=> Acetoacetyl-CoA. 2 Acetyl-CoA <=> CoA + Acetoacetyl-CoA (R00238, EC 2.3.1.9). Catalysed by acetyl-CoA C-acetyltransferase: EYQ97_06780.
* trans-Anhydromevalonate 5-phosphate => Isopentenyl phosphate. trans-Anhydromevalonate 5-phosphate <=> Isopentenyl phosphate + CO2 (R12895, EC 4.1.1.126). Catalysed by flavin prenyltransferase: EYQ97_16890.
* trans,trans-Farnesyl diphosphate => di-trans,poly-cis-Undecaprenyl diphosphate. trans,trans-Farnesyl diphosphate + 8 Isopentenyl diphosphate <=> di-trans,poly-cis-Undecaprenyl diphosphate + 8 Diphosphate (R06447, EC 2.5.1.31). Catalysed by undecaprenyl diphosphate synthase: EYQ97_08635.

Other genes on the map
* EYQ97_10975: bifunctional 4-hydroxy-3-methylbut-2-enyl diphosphate reductase/30S ribosomal protein S1 [K02945]

Compounds on the reference map, across all species
Pyruvate; Acetyl-CoA; D-Glyceraldehyde 3-phosphate; Isopentenyl diphosphate; Dimethylallyl diphosphate; Acetoacetyl-CoA; Geranyl diphosphate; Geranylgeranyl diphosphate; (S)-3-Hydroxy-3-methylglutaryl-CoA; (R)-Mevalonate; trans,trans-Farnesyl diphosphate; (R)-5-Phosphomevalonate; (2E,6E)-Farnesol; (R)-5-Diphosphomevalonate; all-trans-Hexaprenyl diphosphate; cis-1,4-Polyisoprene; 2-trans,6-trans-Farnesal; all-trans-Nonaprenyl diphosphate; all-trans-Octaprenyl diphosphate; all-trans-Heptaprenyl diphosphate; Protein C-terminal S-farnesyl-L-cysteine; di-trans,poly-cis-Undecaprenyl diphosphate; Protein C-terminal S-farnesyl-L-cysteine methyl ester; Phytyl diphosphate; ditrans,polycis-Polyprenyl diphosphate; Polyprenol; 2-C-Methyl-D-erythritol 4-phosphate; 4-(Cytidine 5'-diphospho)-2-C-methyl-D-erythritol; 2-Phospho-4-(cytidine 5'-diphospho)-2-C-methyl-D-erythritol; 1-Deoxy-D-xylulose 5-phosphate; 2-C-Methyl-D-erythritol 2,4-cyclodiphosphate; 1-Hydroxy-2-methyl-2-butenyl 4-diphosphate; Isoprene; 2-cis,6-trans-Farnesyl diphosphate; all-trans-Decaprenyl diphosphate; trans,octacis-Decaprenyl diphosphate; Farnesylcysteine; 2-cis,6-cis-Farnesyl diphosphate; tritrans,heptacis-Undecaprenyl diphosphate; trans,polycis-Polyprenyl diphosphate; S-Farnesyl protein; trans,trans-Farnesyl phosphate; Isopentenyl phosphate; (R)-Mevalonate 3-phosphate; (R)-Mevalonate 3,5-bisphosphate; trans-Anhydromevalonate 5-phosphate

The pathway described above: Terpenoid backbone biosynthesis - Anaerostipes caccae
KEGG pathway acac00900
Class: Metabolism > Metabolism of terpenoids and polyketides

Terpenoids, also known as isoprenoids, are a large class of natural products consisting of isoprene (C5) units. There are two biosynthetic pathways, the mevalonate pathway and the non-mevalonate pathway or the MEP/DOXP pathway, for the terpenoid building blocks: isopentenyl diphosphate (IPP) and dimethylallyl diphosphate (DMAPP). The action of prenyltransferases then generates higher-order building blocks: geranyl diphosphate (GPP), farsenyl diphosphate (FPP), and geranylgeranyl diphosphate (GGPP), which are the precursors of monoterpenoids (C10), sesquiterpenoids (C15), and diterpenoids (C20), respectively. Condensation of these building blocks gives rise to the precursors of sterols (C30) and carotenoids (C40). The MEP/DOXP pathway is absent in higher animals and fungi, but in green plants the MEP/DOXP and mevalonate pathways co-exist in separate cellular compartments. The MEP/DOXP pathway, operating in the plastids, is responsible for the formation of essential oil monoterpenes and linalyl acetate, some sesquiterpenes, diterpenes, and carotenoids and phytol. The mevalonate pathway, operating in the cytosol, gives rise to triterpenes, sterols, and most sesquiterpenes.

Related pathways
* Glycolysis / Gluconeogenesis; Ubiquinone and other terpenoid-quinone biosynthesis; Cysteine and methionine metabolism
